Lipoprotein biosynthesis (diacylglyceryl transfer) in Chitinophaga arvensicola

Class: Protein modification. Proteins placed by automatic annotation (unreviewed entries).

Member: phosphatidylglycerol--prolipoprotein diacylglyceryl transferase (EC 2.5.1.145). Genes: lgt (SAMN04488122_4962, A0A1I0S8X4)
  L-cysteinyl-[prolipoprotein] + a 1,2-diacyl-sn-glycero-3-phospho-(1'-sn-glycerol) = an S-1,2-diacyl-sn-glyceryl-L-cysteinyl-[prolipoprotein] + sn-glycerol 1-phosphate + H(+) [RHEA:56712]
